Pathway: Selenocompound metabolism - Entomomonas sp. E2T0
KEGG pathway ento00450
Organism: Entomomonas sp. E2T0 (Prokaryotes > Bacteria > other Gammaproteobacteria > Entomomonas)
Derived from the reference map by orthology, which does not show that the pathway is active here.
Only part of this genome's gene assignments is listed here.
Class: Metabolism > Metabolism of other amino acids

Reactions:
Selenate => Adenylyl selenate. ATP + Selenate <=> Diphosphate + Adenylyl selenate (R04929, EC 2.7.7.4). Catalysed by bifunctional enzyme CysN/CysC: cysN (MTZ49_02445); sulfate adenylyltransferase subunit 2: cysD (MTZ49_02450).
L-Selenocystathionine => Selenohomocysteine. L-Selenocystathionine + H2O <=> Selenohomocysteine + Ammonia + Pyruvate (R04941, EC 4.4.1.13). Catalysed by cysteine-S-conjugate beta-lyase: MTZ49_02165.
Selenohomocysteine => L-Selenomethionine. Selenohomocysteine + 5-Methyltetrahydropteroyltri-L-glutamate <=> L-Selenomethionine + Tetrahydropteroyltri-L-glutamate (R09365, EC 2.1.1.13, 2.1.1.14). Catalysed by 5-methyltetrahydrofolate--homocysteine methyltransferase: metH (MTZ49_11150); 5-methyltetrahydropteroyltriglutamate--homocysteine methyltransferase: metE (MTZ49_12880).
L-Selenomethionine => Selenomethionyl-tRNA(Met). ATP + L-Selenomethionine + tRNA(Met) <=> AMP + Diphosphate + Selenomethionyl-tRNA(Met) (R04773, EC 6.1.1.10). Catalysed by methionyl-tRNA synthetase: metG (MTZ49_07715).
Selenite => Hydrogen selenide. Hydrogen selenide + 3 NADP+ + 3 H2O <=> Selenite + 3 NADPH + 5 H+ (R03596, EC 1.8.1.9). Catalysed by thioredoxin reductase (NADPH): trxB (MTZ49_09765).
Methylselenic acid => Methaneselenol. 2 NADPH + 2 H+ + Methylselenic acid <=> 2 NADP+ + 2 H2O + Methaneselenol (R09372, EC 1.8.1.9). Catalysed by thioredoxin reductase (NADPH): trxB.
